(R)-pantothenate biosynthesis in Hapsidospora chrysogenum ATCC 11550

Class: Cofactor biosynthesis. Proteins placed by automatic annotation (unreviewed entries).

Sub-pathway: (R)-pantoate from 3-methyl-2-oxobutanoate
Step 1 of 2: 3-methyl-2-oxobutanoate hydroxymethyltransferase (EC 2.1.2.11). Genes: ACRE_080930 (A0A086SVS3)
  (6R)-5,10-methylene-5,6,7,8-tetrahydrofolate + 3-methyl-2-oxobutanoate + H2O = 2-dehydropantoate + (6S)-5,6,7,8-tetrahydrofolate [RHEA:11824]

Sub-pathway: (R)-pantothenate from (R)-pantoate and beta-alanine
Step 1 of 1: pantoate--beta-alanine ligase (AMP-forming) (EC 6.3.2.1). Genes: ACRE_057090 (A0A086T2F2)
  (R)-pantoate + beta-alanine + ATP = (R)-pantothenate + AMP + diphosphate + H(+) [RHEA:10912]
